Valine, leucine and isoleucine biosynthesis - Intestinibacillus sp. NTUH-41-i26
KEGG pathway int00290
Organism: Intestinibacillus sp. NTUH-41-i26 (Prokaryotes > Bacteria > Clostridia > Intestinibacillus)
Derived from the reference map by orthology, which does not show that the pathway is active here.
Class: Metabolism > Amino acid metabolism

## Valine/isoleucine biosynthesis, pyruvate => valine / 2-oxobutanoate => isoleucine (module M00019, complete in this genome)
1) Pyruvate => (S)-2-Acetolactate. (S)-2-Acetolactate + CO2 <=> 2 Pyruvate (R00226, EC 2.2.1.6). Catalysed by acetolactate synthase I/II/III large subunit: ilvB (RX717_06665); acetolactate synthase I/III small subunit: ilvN (RX717_06670).
2) (S)-2-Acetolactate <=> 3-Hydroxy-3-methyl-2-oxobutanoic acid (R05071, EC 1.1.1.86). Catalysed by ketol-acid reductoisomerase: ilvC (RX717_06675).
3) 3-Hydroxy-3-methyl-2-oxobutanoic acid <=> (R)-2,3-Dihydroxy-3-methylbutanoate. (R)-2,3-Dihydroxy-3-methylbutanoate + NADP+ <=> 3-Hydroxy-3-methyl-2-oxobutanoic acid + NADPH + H+ (R04440, EC 1.1.1.86). Catalysed by ketol-acid reductoisomerase: ilvC.
* Alternative to steps 2-3: (S)-2-Acetolactate => (R)-2,3-Dihydroxy-3-methylbutanoate. (R)-2,3-Dihydroxy-3-methylbutanoate + NADP+ <=> (S)-2-Acetolactate + NADPH + H+ (R04439, EC 1.1.1.86). Catalysed by ketol-acid reductoisomerase: ilvC.
4) (R)-2,3-Dihydroxy-3-methylbutanoate => 3-Methyl-2-oxobutanoic acid. (R)-2,3-Dihydroxy-3-methylbutanoate <=> 3-Methyl-2-oxobutanoic acid + H2O (R04441, EC 4.2.1.9). Catalysed by dihydroxy-acid dehydratase: ilvD (RX717_06680), ilvD (RX717_12330).
5) 3-Methyl-2-oxobutanoic acid => L-Valine. L-Valine + 2-Oxoglutarate <=> 3-Methyl-2-oxobutanoic acid + L-Glutamate (R01214, EC 2.6.1.42). Catalysed by branched-chain amino acid aminotransferase: RX717_06760.
6) New starting compound: 2-Oxobutanoate => (S)-2-Aceto-2-hydroxybutanoate. Pyruvate + 2-Oxobutanoate <=> (S)-2-Aceto-2-hydroxybutanoate + CO2 (R08648, EC 2.2.1.6). Catalysed by acetolactate synthase I/II/III large subunit: ilvB; acetolactate synthase I/III small subunit: ilvN.
7) (S)-2-Aceto-2-hydroxybutanoate <=> (R)-3-Hydroxy-3-methyl-2-oxopentanoate (R05069, EC 1.1.1.86). Catalysed by ketol-acid reductoisomerase: ilvC.
8) (R)-3-Hydroxy-3-methyl-2-oxopentanoate <=> (R)-2,3-Dihydroxy-3-methylpentanoate. (R)-2,3-Dihydroxy-3-methylpentanoate + NADP+ <=> (R)-3-Hydroxy-3-methyl-2-oxopentanoate + NADPH + H+ (R05068, EC 1.1.1.86). Catalysed by ketol-acid reductoisomerase: ilvC.
9) (R)-2,3-Dihydroxy-3-methylpentanoate => (S)-3-Methyl-2-oxopentanoic acid. (R)-2,3-Dihydroxy-3-methylpentanoate <=> (S)-3-Methyl-2-oxopentanoic acid + H2O (R05070, EC 4.2.1.9). Catalysed by dihydroxy-acid dehydratase: ilvD.
10) (S)-3-Methyl-2-oxopentanoic acid => L-Isoleucine. L-Isoleucine + 2-Oxoglutarate <=> (S)-3-Methyl-2-oxopentanoic acid + L-Glutamate (R02199, EC 2.6.1.42). Catalysed by branched-chain amino acid aminotransferase: RX717_06760.

## Isoleucine biosynthesis, pyruvate => 2-oxobutanoate (module M00535, partly present)
1) Pyruvate => (R)-2-Methylmalate. Reaction R07399. No gene is listed for this step.
2) (R)-2-Methylmalate => 2-Methylmaleate. (R)-2-Methylmalate <=> 2-Methylmaleate + H2O (R03896, EC 4.2.1.35). Catalysed by 3-isopropylmalate/(R)-2-methylmalate dehydratase large subunit: leuC (RX717_08630); 3-isopropylmalate/(R)-2-methylmalate dehydratase small subunit: leuD (RX717_08625).
3) 2-Methylmaleate => D-erythro-3-Methylmalate. 2-Methylmaleate + H2O <=> D-erythro-3-Methylmalate (R03898, EC 4.2.1.35). Catalysed by 3-isopropylmalate/(R)-2-methylmalate dehydratase large subunit: leuC; 3-isopropylmalate/(R)-2-methylmalate dehydratase small subunit: leuD.
4) D-erythro-3-Methylmalate => 2-Oxobutanoate. 2-Oxobutanoate + CO2 + NADH + H+ <=> D-erythro-3-Methylmalate + NAD+ (R00994, EC 1.1.1.85). Catalysed by 3-isopropylmalate dehydrogenase: leuB (RX717_08620).

## Leucine biosynthesis, 2-oxoisovalerate => 2-oxoisocaproate (module M00432, partly present)
1) 3-Methyl-2-oxobutanoic acid + Acetyl-CoA => alpha-Isopropylmalate. Reaction R01213. No gene is listed for this step.
2) alpha-Isopropylmalate <=> (2R,3S)-3-Isopropylmalate. alpha-Isopropylmalate <=> 2-Isopropylmaleate + H2O (R03968, EC 4.2.1.33). Catalysed by 3-isopropylmalate/(R)-2-methylmalate dehydratase large subunit: leuC; 3-isopropylmalate/(R)-2-methylmalate dehydratase small subunit: leuD. Then: (2R,3S)-3-Isopropylmalate <=> 2-Isopropylmaleate + H2O (R04001, EC 4.2.1.33). Catalysed by 3-isopropylmalate/(R)-2-methylmalate dehydratase large subunit: leuC; 3-isopropylmalate/(R)-2-methylmalate dehydratase small subunit: leuD.
3) (2R,3S)-3-Isopropylmalate => 4-Methyl-2-oxopentanoate. (2R,3S)-3-Isopropylmalate + NAD+ <=> (2S)-2-Isopropyl-3-oxosuccinate + NADH + H+ (R04426, EC 1.1.1.85). Catalysed by 3-isopropylmalate dehydrogenase: leuB. Then: 4-Methyl-2-oxopentanoate + CO2 <=> (2S)-2-Isopropyl-3-oxosuccinate (R01652). Non-enzymatic.

## Further reactions
* L-Threonine => 2-Oxobutanoate. L-Threonine <=> 2-Oxobutanoate + Ammonia (R00996, EC 4.3.1.19). Catalysed by threonine dehydratase: ilvA (RX717_07540).
* L-Leucine <=> 4-Methyl-2-oxopentanoate. L-Leucine + 2-Oxoglutarate <=> 4-Methyl-2-oxopentanoate + L-Glutamate (R01090, EC 2.6.1.42). Catalysed by branched-chain amino acid aminotransferase: RX717_06760.

## Modules complete in this genome
* Valine/isoleucine biosynthesis, pyruvate => valine / 2-oxobutanoate => isoleucine (M00019)
* Isoleucine biosynthesis, threonine => 2-oxobutanoate => isoleucine (M00570)
